Pathway: Aminobenzoate degradation - Flavobacterium pallidum
KEGG pathway fpal00627
Organism: Flavobacterium pallidum (Prokaryotes > Bacteria > Bacteroidota > Flavobacterium)
The steps and any description are KEGG's general ones. This genome's genes are matched to them by orthology.
Class: Metabolism > Xenobiotics biodegradation and metabolism

Reactions
Anthranilate => Anthraniloyl-CoA. ATP + Anthranilate + CoA <=> AMP + Diphosphate + Anthraniloyl-CoA (R00982, EC 6.2.1.32). Catalysed by 2-aminobenzoate-CoA ligase: HYN49_11400.
Anthraniloyl-CoA => 2-Amino-5-oxocyclohex-1-enecarbonyl-CoA. Anthraniloyl-CoA + Oxygen + 2 NADH + 2 H+ <=> 2-Amino-5-oxocyclohex-1-enecarbonyl-CoA + H2O + 2 NAD+ (R03998, EC 1.14.13.40). Catalysed by anthraniloyl-CoA monooxygenase: HYN49_11405.
Anthraniloyl-CoA => 2-Amino-5-oxocyclohex-1-enecarbonyl-CoA. Anthraniloyl-CoA + Oxygen + 2 NADPH + 2 H+ <=> 2-Amino-5-oxocyclohex-1-enecarbonyl-CoA + H2O + 2 NADP+ (R03999, EC 1.14.13.40). Catalysed by anthraniloyl-CoA monooxygenase: HYN49_11405.
Benzonitrile => Benzoate. Benzonitrile + 2 H2O <=> Benzoate + Ammonia (R05591, EC 3.5.5.1). Catalysed by nitrilase: HYN49_11385.
